Cellulose degradation in Pseudocercospora fijiensis CIRAD86

Class: Glycan metabolism. Proteins placed by automatic annotation (unreviewed entries).

Other members. Genes: MYCFIDRAFT_49936 (M2ZMP3), MYCFIDRAFT_188014 (M2ZUL6), MYCFIDRAFT_31787 (M3ARL9), MYCFIDRAFT_204005 (M3AZ03), MYCFIDRAFT_55724 (N1QB78)
